Pathway: Oxidative phosphorylation - Bernardetia aquimarina
KEGG pathway ber00190
Organism: Bernardetia aquimarina (Prokaryotes > Bacteria > Bacteroidota > Bernardetia)
Derived from the reference map by orthology, which does not show that the pathway is active here.
Only part of this genome's gene assignments is listed here.
Class: Metabolism > Energy metabolism

## Reactions
Ubiquinone + NADH + H+ => Ubiquinol + NAD+. Ubiquinone + NADH + H+ + 4 H+ <=> Ubiquinol + NAD+ + 4 H+ (R11945, EC 7.1.1.2). Catalysed by NADH-quinone oxidoreductase subunit H: nuoH (ACE193_16655); NADH-quinone oxidoreductase subunit K: nuoK (ACE193_22445).

## Other genes on the map
ACE193_20505: cbb3-type cytochrome c oxidase N-terminal domain-containing protein [K00406]
ppk1 (ACE193_12150): polyphosphate kinase [K00937; EC 2.7.4.1]
atpE (ACE193_19125): F-type H+-transporting ATPase subunit c [K02110]
atpA (ACE193_19140): F-type H+/Na+-transporting ATPase subunit alpha [K02111; EC 7.1.2.2, 7.2.2.1]
atpD (ACE193_20635): F-type H+/Na+-transporting ATPase subunit beta [K02112; EC 7.1.2.2, 7.2.2.1]
atpH (ACE193_19135): F-type H+-transporting ATPase subunit delta [K02113]
atpC (ACE193_20630): F-type H+-transporting ATPase subunit epsilon [K02114]
atpG (ACE193_19145): F-type H+-transporting ATPase subunit gamma [K02115]
cyoE (ACE193_15025): heme o synthase [K02257; EC 2.5.1.141]
ACE193_17680: cytochrome c oxidase subunit II [K02275; EC 7.1.1.9]
ppk2 (ACE193_05700): polyphosphate kinase [K22468; EC 2.7.4.34]

## Modules complete in this genome
Cytochrome c oxidase, cbb3-type (M00156)
Cytochrome c oxidase, prokaryotes (M00155)
F-type ATPase, prokaryotes and chloroplasts (M00157)
